Pathway: Novobiocin biosynthesis - Veillonella atypica
KEGG pathway vat00401
Organism: Veillonella atypica (Prokaryotes > Bacteria > other Bacillota > Veillonella)
Genes are placed on KEGG's reference pathway by orthology. The organism may not use every step.
Class: Metabolism > Biosynthesis of other secondary metabolites

[Reactions]
- L-Tyrosine <=> 3-(4-Hydroxyphenyl)pyruvate. L-Tyrosine + 2-Oxoglutarate <=> 3-(4-Hydroxyphenyl)pyruvate + L-Glutamate (R00734, EC 2.6.1.1, 2.6.1.9). Catalysed by aspartate aminotransferase: B7L28_00630; histidinol-phosphate aminotransferase: B7L28_01285.
